A KEGG organism pathway
Organism: Gallaecimonas kandeliae (Prokaryotes > Bacteria > Enterobacteria > Gallaecimonas)
Projected from a reference pathway through KEGG orthologs, so not all of it need apply to this organism.

Interactions and regulation (reference wiring, genes placed by orthology):
  Key: -> activation, -| inhibition, => induced expression, =| repressed expression, --- binding, -+- dissociation, ..> indirect effect, -/- lost interaction, ... state change.
  ptsP -> PVT67_10830 [ptsH] (phosphorylation)
  PVT67_10830 [ptsH] -> the complex of crr + PVT67_12740 [ptsG]; crr (phosphorylation)
  The complex of crr + PVT67_12740 [ptsG] is linked to D-Glucose 6-phosphate (relation type not given)
  crr is linked to Maltose 6'-phosphate/D-Glucose 6-phosphate (relation type not given)
  crr is linked to Arbutin 6-phosphate/Salicin 6-phosphate/6-Phospho-beta-D-glucosyl-(1,4)-D-glucose (relation type not given)
  crr is linked to N-Acetylmuramic acid 6-phosphate (relation type not given)
  crr is linked to alpha,alpha'-Trehalose 6-phosphate (relation type not given)
  D-Glucose is linked to the complex of crr + PVT67_12740 [ptsG] (relation type not given)
  Maltose/D-Glucose is linked to crr (relation type not given)
  ptsP -> PVT67_01995 [ptsO] (phosphorylation)
  PVT67_01995 [ptsO] -> ptsN (phosphorylation)
  Arbutin/Salicin/Cellobiose is linked to crr (relation type not given)
  Nitrogen is linked to ptsN (relation type not given)
  alpha,alpha-Trehalose is linked to crr (relation type not given)
  N-Acetylmuramate is linked to crr (relation type not given)

Genes:
  ptsP (PVT67_10835): phosphoenolpyruvate--protein phosphotransferase [K08483; EC 2.7.3.9]
  PVT67_10830: HPr family phosphocarrier protein [K02784]
  crr (PVT67_10840): PTS glucose transporter subunit IIA [K02777; EC 2.7.1.-]
  PVT67_12740: PTS transporter subunit EIIC [K02779; EC 2.7.1.199]
  ptsP (PVT67_15120): phosphoenolpyruvate--protein phosphotransferase [K08484; EC 2.7.3.9]
  PVT67_01995: HPr family phosphocarrier protein [K08485]
  ptsN (PVT67_02005): PTS IIA-like nitrogen regulatory protein PtsN [K02806; EC 2.7.1.-]

Name of this pathway: Phosphotransferase system (PTS) - Gallaecimonas kandeliae
KEGG pathway gkn02060
Class: Environmental Information Processing > Membrane transport
